Organism: Rattus norvegicus (translated from human by orthology)

Regulation collected from pathway and interaction resources:
- Tagln (Transgelin) inhibits [this gene product] [Lit-BM-17, Wang; PMID 17082327]
- Signalling regulators without a cited paper, each activates [this gene product]: A6K295 [PhosphoNetworks, Wang]; Acvr1 [Wang]
- A0A0G2JSI8 regulates transcription of [this gene product] [HTRIdb; PMID 20610535]
- Binding partners, no direction known: A6I1T0 [HPRD, SPIKE; PMID 15231748, 16713569]; A6K033 [HINT, HPRD, Lit-BM-17, SPIKE; PMID 11322894, 19549727]; Dach1 [HuRI, IntAct; PMID 25416956, 32296183]; Ncoa4 [HPRD, SPIKE; PMID 10085091, 16713569]; Ube2d1 [IntAct, SPIKE; PMID 19549727, 25416956]; Ube2d2 [HINT, SPIKE; PMID 29643511, 19549727]; Ube2e2 [HINT, Lit-BM-17; PMID 11322894, 25224329, 19549727]

Target: Rnf14
Identifier: A6J3F9